MapMan bin: Cell cycle organisation > DNA replication > preinitiation > origin recognition complex
Species: Quercus lobata
Database: MapMan bin assignment (PLAZA 5.0)
Identifier: 13.2.1.1
Parent bin: Cell cycle organisation > DNA replication > preinitiation
Child terms with annotated genes: Cell cycle organisation > DNA replication > preinitiation > origin recognition complex > component ORC1 (1); Cell cycle organisation > DNA replication > preinitiation > origin recognition complex > component ORC2 (1); Cell cycle organisation > DNA replication > preinitiation > origin recognition complex > component ORC3 (1); Cell cycle organisation > DNA replication > preinitiation > origin recognition complex > component ORC4 (1); Cell cycle organisation > DNA replication > preinitiation > origin recognition complex > component ORC5 (1); Cell cycle organisation > DNA replication > preinitiation > origin recognition complex > component ORC6 (1)

Cell cycle organisation > DNA replication > preinitiation > origin recognition complex > component ORC1 (1):
- LOC115975606 (origin of replication complex subunit 1B-like)

Cell cycle organisation > DNA replication > preinitiation > origin recognition complex > component ORC2 (1):
QL02p005360

Cell cycle organisation > DNA replication > preinitiation > origin recognition complex > component ORC3 (1):
ORC3

Cell cycle organisation > DNA replication > preinitiation > origin recognition complex > component ORC4 (1):
- QL01p003053

Cell cycle organisation > DNA replication > preinitiation > origin recognition complex > component ORC5 (1):
- QL04p053597

Cell cycle organisation > DNA replication > preinitiation > origin recognition complex > component ORC6 (1):
ORC6
